L-cysteine biosynthesis in Aurantiacibacter aquimixticola

Class: Amino-acid biosynthesis. Proteins placed by automatic annotation (unreviewed entries).

Sub-pathway: L-cysteine from L-serine
Step 2 of 2: cysteine synthase (EC 2.5.1.47). Genes: cysK (D6201_03235, A0A419RRS3)
  O-acetyl-L-serine + hydrogen sulfide = L-cysteine + acetate [RHEA:14829]
